D-alanine biosynthesis in Morganella morganii subsp. morganii KT

Class: Amino-acid biosynthesis. Proteins placed by automatic annotation (unreviewed entries).

Sub-pathway: D-alanine from L-alanine
Step 1 of 1: alanine racemase (EC 5.1.1.1). Genes: MU9_2342 (J7UAN9), MU9_739 (U3GKL2)
  L-alanine = D-alanine [RHEA:20249]
